Lyases: phosphorus-oxygen lyases (EC 4.6) in the metabolic network seed_Seed99287_1 of Salmonella typhimurium (strain LT2 / SGSC1412 / ATCC 700720)

- 2-Phospho-4-(cytidine 5'-diphospho)-2-C-methyl-D-erythritol CMP-lyase (cyclizing) (rxn03910): CMP + 2-C-methyl-D-erythritol 2,4-cyclic diphosphate <=> 4-CDP-2-C-methyl-D-erythritol 2-phosphate [cytoplasm]. Genes: peg.2825. EC 4.6.1.12
- ATP diphosphate-lyase (cyclizing; 3',5'-cyclic-AMP-forming) (rxn00065): ATP => diphosphate + 3',5'-cyclic AMP [cytoplasm]. Genes: peg.3799 or peg.3093. EC 4.6.1.1
